Succinyl-CoA degradation in Stachybotrys chartarum IBT 7711

Class: Ketone metabolism. Proteins placed by automatic annotation (unreviewed entries).

Sub-pathway: acetoacetyl-CoA from succinyl-CoA
Step 1 of 1: 3-oxoacid CoA-transferase (EC 2.8.3.5). Genes: S7711_03480 (A0A084AFW1), S7711_02180 (A0A084ARP6)
  a 3-oxo acid + succinyl-CoA = a 3-oxoacyl-CoA + succinate [RHEA:24564]
